A KEGG organism pathway
Organism: Bermanella marisrubri (Prokaryotes > Bacteria > other Gammaproteobacteria > Bermanella)
Derived from the reference map by orthology, which does not show that the pathway is active here.
Only part of this genome's gene assignments is listed here.

## Genes
flgA (HF888_12165): flagellar basal body P-ring formation protein FlgA [K02386]
flgB (HF888_12150): flagellar basal-body rod protein FlgB [K02387]
flgC (HF888_12145): flagellar basal-body rod protein FlgC [K02388]
flgG (HF888_12125): flagellar basal-body rod protein FlgG [K02392]
flgH (HF888_12120): flagellar L-ring protein FlgH [K02393]
flgJ (HF888_12105): peptidoglycan hydrolase FlgJ [K02395]
flgK (HF888_12100): flagellar hook-associated protein 1 [K02396]
flgL (HF888_12095): flagellar hook-associated protein 3 FlgL [K02397]
flgM (HF888_12170): negative regulator of flagellin synthesis FlgM [K02398]
flhA (HF888_11865): flagellar biosynthesis protein FlhA [K02400]
flhB (HF888_11875): flagellar biosynthesis protein FlhB [K02401]
HF888_12040: hypothetical protein [K02406]
fliE (HF888_12000): flagellar hook-basal body complex protein FliE [K02408]
fliF (HF888_11995): flagellar M-ring protein FliF [K02409]
HF888_04405: hypothetical protein [K02410]
HF888_11985: hypothetical protein [K02411]
fliI (HF888_11980): flagellar protein export ATPase FliI [K02412; EC 7.4.2.8]
fliJ (HF888_11975): flagellar protein FliJ [K02413]
HF888_11915: hypothetical protein [K02414]
fliM (HF888_11905): flagellar motor switch protein FliM [K02416]
fliN (HF888_11900): flagellar motor switch protein FliN [K02417]
fliO (HF888_11895): flagellar protein FliO/FliZ [K02418]
fliP (HF888_11890): flagellar biosynthesis protein FliP [K02419]
fliQ (HF888_11885): flagellar biosynthesis protein FliQ [K02420]
fliR (HF888_11880): flagellar biosynthesis protein FliR [K02421]
fliS (HF888_12020): flagellar secretion chaperone FliS [K02422]
motA (HF888_14725): flagellar motor stator protein MotA [K02556]

Name of this pathway: Flagellar assembly - Bermanella marisrubri
KEGG pathway bmar02040
Class: Cellular Processes > Cell motility
